KBase model GCF_000010585.1: Glyoxylate and dicarboxylate metabolism
Organism: Macrococcoides caseolyticum JCSC5402
8 reactions and 7 genes.
The model file names no subsystems; reactions are grouped by the subsystem or pathway that their identifiers have in BiGG, VMH, KEGG or MetaCyc, so a group may be only a fragment of its pathway.

1. (R)-Glycerate:NAD+ oxidoreductase, EC 1.1.1.60
   NAD + Glycerate <=> NADH + H+ + Tartronate semialdehyde  (cytosol)
   Genes: MCCL_RS00920

2. (R)-Glycerate:NADP+ oxidoreductase, EC 1.1.1.60
   NADP + Glycerate <=> NADPH + H+ + Tartronate semialdehyde  (cytosol)
   Genes: MCCL_RS00920

3. hydrogen-peroxide:hydrogen-peroxide oxidoreductase, EC 1.11.1.21, 1.11.1.6
   2 H2O2 => 2 H2O + O2  (cytosol)
   Genes: MCCL_RS00425 and MCCL_RS00295

4. Formate:NAD+ oxidoreductase, EC 1.17.1.9, 1.2.1.2
   NAD + Formate => NADH + CO2  (cytosol)
   Genes: MCCL_RS03910 or MCCL_RS00700

5. glycolaldehyde:NAD+ oxidoreductase, EC 1.2.1.21
   H2O + NAD + Glycolaldehyde => NADH + 2 H+ + Glycolate  (cytosol)

6. Glycolate:NADP+ oxidoreductase, EC 1.1.1.26, 1.1.1.79
   NADP + Glycolate <=> NADPH + Glyoxalate + H+  (cytosol)
   Genes: MCCL_RS00300

7. Glycolate:NAD+ oxidoreductase, EC 1.1.1.26, 1.1.1.29, 1.1.99.14
   NAD + Glycolate <=> NADH + Glyoxalate + H+  (cytosol)
   Genes: MCCL_RS00300

8. aldehyde dehydrogenase (glyoxylate, NAD)
   H2O + NAD + Glyoxalate <=> NADH + 2 H+ + Oxalate  (cytosol)
   Genes: MCCL_RS09315